One subsystem of 9691 (GEMsforTrophicLevels), a genome-scale metabolic model of Panthera pardus: 10 reactions and 206 genes.

1. HMR_7624, EC 3.2.2.19
   [protein]-omega-N-(ADP-D-ribosyl)-L-arginine + H2O -> [protein]-L-arginine + ADP-ribose  (cytosol)
   Genes: ADPRH

2. HMR_7622, EC 3.5.3.15
   [protein]-L-arginine + H2O -> [protein]-L-citrulline + NH4+  (cytosol)
   Genes: PADI6 or PADI4 or PADI3 or PADI1 or PADI2

3. HMR_9735
   [protein]-L-citrulline + H2O -> [protein] + citrulline  (cytosol)

4. HMR_7282
   [protein] + asparagine -> [protein]-L-asparagine + H2O  (cytosol)

5. HMR_7616
   [protein] + tyrosine -> [protein]-L-tyrosine + H2O  (cytosol)

6. HMR_7617, EC 2.7.10.1, 2.7.10.2, 2.7.12.1, 2.7.12.2
   [protein]-L-tyrosine + ATP -> [protein]-tyrosine-phosphate + ADP + H+  (cytosol)
   Genes: (EGFR and ERBB2) or (MAP2K2 and MAP2K1) or (PTK2B and LCK and EPHA1) or (KDR and FLT4) or BMX or LYN or LMTK2 or FER or RET or PEAK1 or TIE1 or ALK or SPRYD3 or ERBB3 or ENSPPRG00000002544 or ABL1 or ROS1 or AXL or DYRK3 or TNK2 or PTK2 or EPHA5 or MAP2K7 or PDGFRA or DDR2 or MAP2K3 or SRC or FGFR4 or KIT or FLT3 or CLK3 or MERTK or TESK1 or STYK1 or TEK or HCK or ABL2 or FES or FGR or MAP2K5 or MUSK or EPHA4 or DYRK1A or IGF1R or NTRK1 or PTK7 or MST1R or EPHA10 or PTK6 or FRK or INSRR or DYRK2 or SRMS or INSR or EPHB1 or BLK or TTK or NTRK2 or PRAG1 or CSK or MAP2K4 or ENSPPRG00000011499 or LTK or TNK1 or TYRO3 or FGFR1 or TYK2 or YES1 or CLK4 or NTRK3 or FLT1 or DYRK4 or EPHA7 or FYN or TESK2 or EPHB2 or PDGFRB or PBK or EPHA8 or FGFR2 or CSF1R or ROR1 or MATK or FGFR3 or CLK1 or BTK or TXK or ENSPPRG00000018383 or DDR1 or TEC or ERBB4 or EPHB4 or LMTK3 or EPHA3 or JAK1 or JAK2 or EPHA2 or CLK2 or ITK or ROR2 or SYK or LOC109273394 or EPHB3 or RYK or ENSPPRG00000024572 or MAP2K6 or EPHB6

7. HMR_7618, EC 3.1.3.48
   [protein]-tyrosine-phosphate + H2O -> [protein]-L-tyrosine + Pi  (cytosol)
   Genes: PTPN5 or STYXL2 or PTPMT1 or CDC25C or PTPRK or PTPN1 or DUSP16 or CHMP4A or DUSP15 or PTPRE or PTPRB or DNAJC6 or ENSPPRG00000002143 or ENSPPRG00000002200 or PTPRO or PTPRD or PTPN4 or FRMPD2 or PTPRF or PTPRA or DUSP7 or EYA1 or PTPN11 or PTPN23 or STYXL1 or DUSP2 or PTP4A3 or DUSP6 or ENSPPRG00000006556 or SSH1 or DUSP3 or PTPDC1 or PTPN21 or PTP4A1 or PTPRZ1 or CDC25B or PTP4A2 or PTPN6 or DUSP1 or DUSP22 or PTPRT or LOC109266006 or DUSP11 or DUSP4 or DUSP26 or PTPN14 or LOC109264440 or DUSP29 or PTPN18 or PTPRS or ENSPPRG00000011076 or DUSP10 or MTMR3 or PTPRH or DUSP5 or PTPRR or SSH3 or CDC25A or PTPN3 or DUSP14 or DUSP8 or EYA2 or PTPN12 or DUSP28 or PTPN2 or PTPN13 or DUSP12 or ACP1 or PTPN9 or CDC14B or DUSP23 or PTPRJ or PTPRG or CDC14A or LOC109256764 or EPM2A or CDKN3 or PTPRC or ENSPPRG00000023609 or PTPRM or EYA4 or DUSP9 or EYA3 or SSH2 or DUSP19 or PTPRN

8. HMR_7619, EC 2.8.2.20
   [protein]-L-tyrosine + PAPS <-> [protein]-tyrosine-O-sulfate + H+ + PAP  (cytosol)
   Genes: TPST2 or TPST1

9. HMR_7621
   [protein] + arginine -> [protein]-L-arginine + H2O  (cytosol)

10. HMR_7626, EC 3.2.2.19
   H2O + N(omega)-(ADP-D-ribosyl)-L-arginine -> ADP-ribose + arginine  (cytosol)
   Genes: ADPRH

Genes: EGFR, ERBB2, MAP2K2, MAP2K1, PTK2B, LCK, EPHA1, KDR, FLT4, BMX, LYN, LMTK2, FER, RET, PEAK1, TIE1, ALK, SPRYD3, ERBB3, ENSPPRG00000002544, ABL1, ROS1, AXL, DYRK3, TNK2, PTK2, EPHA5, MAP2K7, PDGFRA, DDR2, MAP2K3, SRC, FGFR4, KIT, FLT3, CLK3, MERTK, TESK1, STYK1, TEK, HCK, ABL2, FES, FGR, MAP2K5, MUSK, EPHA4, DYRK1A, IGF1R, NTRK1, PTK7, MST1R, EPHA10, PTK6, FRK, INSRR, DYRK2, SRMS, INSR, EPHB1, BLK, TTK, NTRK2, PRAG1, CSK, MAP2K4, ENSPPRG00000011499, LTK, TNK1, TYRO3, FGFR1, TYK2, YES1, CLK4, NTRK3, FLT1, DYRK4, EPHA7, FYN, TESK2, EPHB2, PDGFRB, PBK, EPHA8, FGFR2, CSF1R, ROR1, MATK, FGFR3, CLK1, BTK, TXK, ENSPPRG00000018383, DDR1, TEC, ERBB4, EPHB4, LMTK3, EPHA3, JAK1, JAK2, EPHA2, CLK2, ITK, ROR2, SYK, LOC109273394, EPHB3, RYK, ENSPPRG00000024572, MAP2K6, EPHB6, PTPN5, STYXL2, PTPMT1, CDC25C, PTPRK, PTPN1, DUSP16, CHMP4A, DUSP15, PTPRE, PTPRB, DNAJC6, ENSPPRG00000002143, ENSPPRG00000002200, PTPRO, PTPRD, PTPN4, FRMPD2, PTPRF, PTPRA, DUSP7, EYA1, PTPN11, PTPN23, STYXL1, DUSP2, PTP4A3, DUSP6, ENSPPRG00000006556, SSH1, DUSP3, PTPDC1, PTPN21, PTP4A1, PTPRZ1, CDC25B, PTP4A2, PTPN6, DUSP1, DUSP22, PTPRT, LOC109266006, DUSP11, DUSP4, DUSP26, PTPN14, LOC109264440, DUSP29, PTPN18, PTPRS, ENSPPRG00000011076, DUSP10, MTMR3, PTPRH, DUSP5, PTPRR, SSH3, CDC25A, PTPN3, DUSP14, DUSP8, EYA2, PTPN12, DUSP28, PTPN2, PTPN13, DUSP12, ACP1, PTPN9, CDC14B, DUSP23, PTPRJ, PTPRG, CDC14A, LOC109256764, EPM2A, CDKN3, PTPRC, ENSPPRG00000023609, PTPRM, EYA4, DUSP9, EYA3, SSH2, DUSP19, PTPRN, TPST2, TPST1, PADI6, PADI4, PADI3, PADI1, PADI2, ADPRH

Subsystem: Protein modification